LOC_Os01g60960 targets (part 6 of 7)
Oryza sativa Japonica Group, PlantRegMap

Genes with the motif in their promoter, continued:
LOC_Os08g40170, LOC_Os08g40180, LOC_Os08g40210, LOC_Os08g40220, LOC_Os08g40230, LOC_Os08g40240, LOC_Os08g40250, LOC_Os08g40410, LOC_Os08g40555, LOC_Os08g40630, LOC_Os08g40750, LOC_Os08g40780, LOC_Os08g40810, LOC_Os08g40890, LOC_Os08g41110, LOC_Os08g41300, LOC_Os08g41380, LOC_Os08g41410, LOC_Os08g41420, LOC_Os08g41590, LOC_Os08g41600, LOC_Os08g41630, LOC_Os08g41690, LOC_Os08g41710, LOC_Os08g41730,
LOC_Os08g41740, LOC_Os08g41790, LOC_Os08g41840, LOC_Os08g41860, LOC_Os08g41900, LOC_Os08g41910, LOC_Os08g41920, LOC_Os08g41980, LOC_Os08g42020, LOC_Os08g42050, LOC_Os08g42330, LOC_Os08g42380, LOC_Os08g42390, LOC_Os08g42430, LOC_Os08g42510, LOC_Os08g42540, LOC_Os08g42550, LOC_Os08g42760, LOC_Os08g42820, LOC_Os08g42880, LOC_Os08g42890, LOC_Os08g42910, LOC_Os08g42920, LOC_Os08g42950, LOC_Os08g43010,
LOC_Os08g43040, LOC_Os08g43120, LOC_Os08g43200, LOC_Os08g43300, LOC_Os08g43360, LOC_Os08g43470, LOC_Os08g43570, LOC_Os08g43630, LOC_Os08g43850, LOC_Os08g44015, LOC_Os08g44030, LOC_Os08g44040, LOC_Os08g44150, LOC_Os08g44180, LOC_Os08g44190, LOC_Os08g44210, LOC_Os08g44220, LOC_Os08g44240, LOC_Os08g44310, LOC_Os08g44410, LOC_Os08g44420, LOC_Os08g44440, LOC_Os08g44450, LOC_Os08g44480, LOC_Os08g44520,
LOC_Os08g44560, LOC_Os08g44880, LOC_Os08g44960, LOC_Os08g44980, LOC_Os08g45040, LOC_Os08g45120, LOC_Os08g45130, LOC_Os08g45140, LOC_Os09g01050, LOC_Os09g01090, LOC_Os09g01160, LOC_Os09g01280, LOC_Os09g01330, LOC_Os09g01350, LOC_Os09g01410, LOC_Os09g01500, LOC_Os09g01540, LOC_Os09g01550, LOC_Os09g01580, LOC_Os09g01660, LOC_Os09g01670, LOC_Os09g01680, LOC_Os09g01690, LOC_Os09g01800, LOC_Os09g01810,
LOC_Os09g01900, LOC_Os09g01940, LOC_Os09g02070, LOC_Os09g02080, LOC_Os09g02120, LOC_Os09g02200, LOC_Os09g02300, LOC_Os09g02360, LOC_Os09g02370, LOC_Os09g02420, LOC_Os09g02490, LOC_Os09g02530, LOC_Os09g02640, LOC_Os09g02690, LOC_Os09g02870, LOC_Os09g03210, LOC_Os09g03230, LOC_Os09g03330, LOC_Os09g03370, LOC_Os09g03480, LOC_Os09g03540, LOC_Os09g03650, LOC_Os09g03690, LOC_Os09g03740, LOC_Os09g03790,
LOC_Os09g03980, LOC_Os09g04030, LOC_Os09g04120, LOC_Os09g04220, LOC_Os09g04240, LOC_Os09g04360, LOC_Os09g04410, LOC_Os09g04480, LOC_Os09g04490, LOC_Os09g04508, LOC_Os09g04540, LOC_Os09g04560, LOC_Os09g04590, LOC_Os09g04820, LOC_Os09g04840, LOC_Os09g04995, LOC_Os09g05040, LOC_Os09g05110, LOC_Os09g06330, LOC_Os09g06650, LOC_Os09g06760, LOC_Os09g06810, LOC_Os09g06990, LOC_Os09g07040, LOC_Os09g07100,
LOC_Os09g07120, LOC_Os09g07150, LOC_Os09g07154, LOC_Os09g07250, LOC_Os09g07300, LOC_Os09g07330, LOC_Os09g07400, LOC_Os09g07440, LOC_Os09g07480, LOC_Os09g07490, LOC_Os09g07560, LOC_Os09g07570, LOC_Os09g07690, LOC_Os09g07770, LOC_Os09g07780, LOC_Os09g08000, LOC_Os09g08150, LOC_Os09g08240, LOC_Os09g08370, LOC_Os09g08430, LOC_Os09g08470, LOC_Os09g08510, LOC_Os09g08520, LOC_Os09g08580, LOC_Os09g08690,
LOC_Os09g08820, LOC_Os09g08840, LOC_Os09g08860, LOC_Os09g09010, LOC_Os09g09220, LOC_Os09g09250, LOC_Os09g09360, LOC_Os09g09380, LOC_Os09g09420, LOC_Os09g09450, LOC_Os09g09460, LOC_Os09g09570, LOC_Os09g09600, LOC_Os09g09650, LOC_Os09g09790, LOC_Os09g10120, LOC_Os09g10140, LOC_Os09g10160, LOC_Os09g10250, LOC_Os09g10300, LOC_Os09g10360, LOC_Os09g10400, LOC_Os09g10470, LOC_Os09g10610, LOC_Os09g10620,
LOC_Os09g10670, LOC_Os09g10860, LOC_Os09g10950, LOC_Os09g10960, LOC_Os09g11050, LOC_Os09g11090, LOC_Os09g11130, LOC_Os09g11150, LOC_Os09g11180, LOC_Os09g11200, LOC_Os09g11210, LOC_Os09g11240, LOC_Os09g11290, LOC_Os09g11300, LOC_Os09g11410, LOC_Os09g11700, LOC_Os09g11710, LOC_Os09g11800, LOC_Os09g11840, LOC_Os09g12000, LOC_Os09g12050, LOC_Os09g12180, LOC_Os09g12210, LOC_Os09g12270, LOC_Os09g12450,
LOC_Os09g12500, LOC_Os09g12510, LOC_Os09g12540, LOC_Os09g12600, LOC_Os09g12620, LOC_Os09g12680, LOC_Os09g12900, LOC_Os09g12920, LOC_Os09g13100, LOC_Os09g13130, LOC_Os09g13230, LOC_Os09g13300, LOC_Os09g13360, LOC_Os09g13420, LOC_Os09g13490, LOC_Os09g13530, LOC_Os09g13575, LOC_Os09g13600, LOC_Os09g13680, LOC_Os09g13740, LOC_Os09g13760, LOC_Os09g13910, LOC_Os09g13970, LOC_Os09g14050, LOC_Os09g14120,
LOC_Os09g14170, LOC_Os09g14240, LOC_Os09g14320, LOC_Os09g14350, LOC_Os09g14400, LOC_Os09g14540, LOC_Os09g14550, LOC_Os09g14614, LOC_Os09g14630, LOC_Os09g14740, LOC_Os09g14750, LOC_Os09g14880, LOC_Os09g14890, LOC_Os09g15290, LOC_Os09g15320, LOC_Os09g15389, LOC_Os09g15400, LOC_Os09g15490, LOC_Os09g15500, LOC_Os09g15510, LOC_Os09g15550, LOC_Os09g15590, LOC_Os09g15620, LOC_Os09g15639, LOC_Os09g15700,
LOC_Os09g15740, LOC_Os09g15750, LOC_Os09g15800, LOC_Os09g15810, LOC_Os09g15830, LOC_Os09g15870, LOC_Os09g15880, LOC_Os09g15910, LOC_Os09g15930, LOC_Os09g15970, LOC_Os09g16010, LOC_Os09g16070, LOC_Os09g16140, LOC_Os09g16320, LOC_Os09g16350, LOC_Os09g16380, LOC_Os09g16420, LOC_Os09g16500, LOC_Os09g16610, LOC_Os09g16660, LOC_Os09g16800, LOC_Os09g16810, LOC_Os09g16870, LOC_Os09g16910, LOC_Os09g16920,
LOC_Os09g16990, LOC_Os09g17040, LOC_Os09g17180, LOC_Os09g17200, LOC_Os09g17270, LOC_Os09g17510, LOC_Os09g17530, LOC_Os09g17540, LOC_Os09g17680, LOC_Os09g17700, LOC_Os09g17780, LOC_Os09g17950, LOC_Os09g18040, LOC_Os09g18320, LOC_Os09g18340, LOC_Os09g18400, LOC_Os09g18440, LOC_Os09g18450, LOC_Os09g19136, LOC_Os09g19150, LOC_Os09g19190, LOC_Os09g19229, LOC_Os09g19280, LOC_Os09g19380, LOC_Os09g19390,
LOC_Os09g19500, LOC_Os09g19580, LOC_Os09g19600, LOC_Os09g19690, LOC_Os09g19700, LOC_Os09g19750, LOC_Os09g19780, LOC_Os09g19800, LOC_Os09g19830, LOC_Os09g19880, LOC_Os09g19900, LOC_Os09g19910, LOC_Os09g19920, LOC_Os09g19940, LOC_Os09g19950, LOC_Os09g19980, LOC_Os09g20210, LOC_Os09g20320, LOC_Os09g20390, LOC_Os09g20410, LOC_Os09g20420, LOC_Os09g20510, LOC_Os09g20530, LOC_Os09g20570, LOC_Os09g20590,
LOC_Os09g20700, LOC_Os09g20740, LOC_Os09g20770, LOC_Os09g20790, LOC_Os09g20810, LOC_Os09g20820, LOC_Os09g20870, LOC_Os09g20890, LOC_Os09g20910, LOC_Os09g20960, LOC_Os09g21040, LOC_Os09g21050, LOC_Os09g21110, LOC_Os09g21120, LOC_Os09g21130, LOC_Os09g21150, LOC_Os09g21160, LOC_Os09g21240, LOC_Os09g21250, LOC_Os09g21260, LOC_Os09g21270, LOC_Os09g21460, LOC_Os09g21480, LOC_Os09g21510, LOC_Os09g21590,
LOC_Os09g21670, LOC_Os09g21720, LOC_Os09g21780, LOC_Os09g21860, LOC_Os09g21910, LOC_Os09g22080, LOC_Os09g22220, LOC_Os09g22320, LOC_Os09g22490, LOC_Os09g22500, LOC_Os09g22550, LOC_Os09g23170, LOC_Os09g23180, LOC_Os09g23200, LOC_Os09g23240, LOC_Os09g23260, LOC_Os09g23290, LOC_Os09g23370, LOC_Os09g23380, LOC_Os09g23410, LOC_Os09g23440, LOC_Os09g23480, LOC_Os09g23520, LOC_Os09g23570, LOC_Os09g23650,
LOC_Os09g23660, LOC_Os09g23690, LOC_Os09g23700, LOC_Os09g23740, LOC_Os09g23770, LOC_Os09g23820, LOC_Os09g23850, LOC_Os09g23980, LOC_Os09g23990, LOC_Os09g24050, LOC_Os09g24170, LOC_Os09g24320, LOC_Os09g24440, LOC_Os09g24580, LOC_Os09g24630, LOC_Os09g24640, LOC_Os09g24670, LOC_Os09g24690, LOC_Os09g24730, LOC_Os09g24850, LOC_Os09g24940, LOC_Os09g24954, LOC_Os09g25040, LOC_Os09g25050, LOC_Os09g25150,
LOC_Os09g25220, LOC_Os09g25240, LOC_Os09g25314, LOC_Os09g25370, LOC_Os09g25440, LOC_Os09g25450, LOC_Os09g25480, LOC_Os09g25580, LOC_Os09g25600, LOC_Os09g25710, LOC_Os09g25770, LOC_Os09g25910, LOC_Os09g25934, LOC_Os09g25945, LOC_Os09g25950, LOC_Os09g26010, LOC_Os09g26060, LOC_Os09g26110, LOC_Os09g26170, LOC_Os09g26190, LOC_Os09g26230, LOC_Os09g26240, LOC_Os09g26250, LOC_Os09g26260, LOC_Os09g26300,
LOC_Os09g26360, LOC_Os09g26430, LOC_Os09g26470, LOC_Os09g26480, LOC_Os09g26490, LOC_Os09g26510, LOC_Os09g26550, LOC_Os09g26580, LOC_Os09g26600, LOC_Os09g26610, LOC_Os09g26650, LOC_Os09g26670, LOC_Os09g26740, LOC_Os09g26760, LOC_Os09g26800, LOC_Os09g26820, LOC_Os09g26890, LOC_Os09g26900, LOC_Os09g26910, LOC_Os09g27030, LOC_Os09g27060, LOC_Os09g27090, LOC_Os09g27140, LOC_Os09g27150, LOC_Os09g27180,
LOC_Os09g27200, LOC_Os09g27240, LOC_Os09g27250, LOC_Os09g27270, LOC_Os09g27310, LOC_Os09g27370, LOC_Os09g27380, LOC_Os09g27390, LOC_Os09g27460, LOC_Os09g27470, LOC_Os09g27540, LOC_Os09g27550, LOC_Os09g27570, LOC_Os09g27610, LOC_Os09g27690, LOC_Os09g27720, LOC_Os09g27850, LOC_Os09g27880, LOC_Os09g27900, LOC_Os09g27940, LOC_Os09g28019, LOC_Os09g28050, LOC_Os09g28070, LOC_Os09g28340, LOC_Os09g28354,
LOC_Os09g28560, LOC_Os09g28750, LOC_Os09g28810, LOC_Os09g28850, LOC_Os09g28860, LOC_Os09g28920, LOC_Os09g28940, LOC_Os09g29020, LOC_Os09g29060, LOC_Os09g29080, LOC_Os09g29190, LOC_Os09g29270, LOC_Os09g29350, LOC_Os09g29370, LOC_Os09g29404, LOC_Os09g29630, LOC_Os09g29680, LOC_Os09g29750, LOC_Os09g29760, LOC_Os09g29790, LOC_Os09g29800, LOC_Os09g29940, LOC_Os09g30010, LOC_Os09g30040, LOC_Os09g30060,
LOC_Os09g30140, LOC_Os09g30190, LOC_Os09g30280, LOC_Os09g30290, LOC_Os09g30360, LOC_Os09g30412, LOC_Os09g30466, LOC_Os09g30478, LOC_Os09g30506, LOC_Os09g31050, LOC_Os09g31060, LOC_Os09g31140, LOC_Os09g31180, LOC_Os09g31190, LOC_Os09g31210, LOC_Os09g31300, LOC_Os09g31310, LOC_Os09g31350, LOC_Os09g31380, LOC_Os09g31434, LOC_Os09g31438, LOC_Os09g31462, LOC_Os09g31482, LOC_Os09g31486, LOC_Os09g31490,
LOC_Os09g31498, LOC_Os09g31518, LOC_Os09g31990, LOC_Os09g32025, LOC_Os09g32040, LOC_Os09g32095, LOC_Os09g32120, LOC_Os09g32140, LOC_Os09g32169, LOC_Os09g32274, LOC_Os09g32300, LOC_Os09g32350, LOC_Os09g32360, LOC_Os09g32370, LOC_Os09g32430, LOC_Os09g32440, LOC_Os09g32480, LOC_Os09g32520, LOC_Os09g32540, LOC_Os09g32550, LOC_Os09g32590, LOC_Os09g32660, LOC_Os09g32710, LOC_Os09g32750, LOC_Os09g32800,
LOC_Os09g32830, LOC_Os09g32850, LOC_Os09g32860, LOC_Os09g32880, LOC_Os09g32940, LOC_Os09g32944, LOC_Os09g32976, LOC_Os09g33540, LOC_Os09g33559, LOC_Os09g33830, LOC_Os09g33870, LOC_Os09g33876, LOC_Os09g33920, LOC_Os09g33950, LOC_Os09g33960, LOC_Os09g33992, LOC_Os09g34000, LOC_Os09g34010, LOC_Os09g34120, LOC_Os09g34130, LOC_Os09g34190, LOC_Os09g34214, LOC_Os09g34250, LOC_Os09g34260, LOC_Os09g34330,
LOC_Os09g34860, LOC_Os09g34870, LOC_Os09g34880, LOC_Os09g34910, LOC_Os09g34950, LOC_Os09g35000, LOC_Os09g35600, LOC_Os09g35640, LOC_Os09g35670, LOC_Os09g35690, LOC_Os09g35740, LOC_Os09g35770, LOC_Os09g35800, LOC_Os09g35900, LOC_Os09g35920, LOC_Os09g35960, LOC_Os09g35970, LOC_Os09g36030, LOC_Os09g36100, LOC_Os09g36180, LOC_Os09g36190, LOC_Os09g36200, LOC_Os09g36230, LOC_Os09g36240, LOC_Os09g36310,
LOC_Os09g36420, LOC_Os09g36440, LOC_Os09g36460, LOC_Os09g36490, LOC_Os09g36500, LOC_Os09g36510, LOC_Os09g36530, LOC_Os09g36580, LOC_Os09g36590, LOC_Os09g36619, LOC_Os09g36640, LOC_Os09g36650, LOC_Os09g36735, LOC_Os09g36740, LOC_Os09g36760, LOC_Os09g36810, LOC_Os09g36840, LOC_Os09g36870, LOC_Os09g36890, LOC_Os09g36900, LOC_Os09g36960, LOC_Os09g36982, LOC_Os09g37080, LOC_Os09g37290, LOC_Os09g37300,
LOC_Os09g37320, LOC_Os09g37344, LOC_Os09g37360, LOC_Os09g37446, LOC_Os09g37452, LOC_Os09g37570, LOC_Os09g37580, LOC_Os09g37680, LOC_Os09g37770, LOC_Os09g37920, LOC_Os09g37930, LOC_Os09g37990, LOC_Os09g38030, LOC_Os09g38060, LOC_Os09g38310, LOC_Os09g38350, LOC_Os09g38400, LOC_Os09g38510, LOC_Os09g38530, LOC_Os09g38540, LOC_Os09g38680, LOC_Os09g38720, LOC_Os09g38750, LOC_Os09g38755, LOC_Os09g38800,
LOC_Os09g38890, LOC_Os09g39100, LOC_Os09g39130, LOC_Os09g39220, LOC_Os09g39330, LOC_Os09g39390, LOC_Os09g39474, LOC_Os09g39540, LOC_Os09g39590, LOC_Os09g39594, LOC_Os09g39700, LOC_Os09g39754, LOC_Os09g39960, LOC_Os09g39970, LOC_Os10g01060, LOC_Os10g01120, LOC_Os10g01300, LOC_Os10g01430, LOC_Os10g01450, LOC_Os10g01460, LOC_Os10g01520, LOC_Os10g01540, LOC_Os10g01670, LOC_Os10g01810, LOC_Os10g01820,
LOC_Os10g01840, LOC_Os10g01940, LOC_Os10g01960, LOC_Os10g02050, LOC_Os10g02180, LOC_Os10g02190, LOC_Os10g02340, LOC_Os10g02350, LOC_Os10g02400, LOC_Os10g02470, LOC_Os10g02509, LOC_Os10g02610, LOC_Os10g02650, LOC_Os10g02950, LOC_Os10g02980, LOC_Os10g03120, LOC_Os10g03270, LOC_Os10g03300, LOC_Os10g03310, LOC_Os10g03430, LOC_Os10g03530, LOC_Os10g03550, LOC_Os10g03610, LOC_Os10g03630, LOC_Os10g03700,
LOC_Os10g03720, LOC_Os10g03780, LOC_Os10g03960, LOC_Os10g04010, LOC_Os10g04074, LOC_Os10g04342, LOC_Os10g04610, LOC_Os10g04660, LOC_Os10g04720, LOC_Os10g04750, LOC_Os10g04770, LOC_Os10g04850, LOC_Os10g04950, LOC_Os10g05010, LOC_Os10g05050, LOC_Os10g05120, LOC_Os10g05210, LOC_Os10g05220, LOC_Os10g05240, LOC_Os10g05360, LOC_Os10g05430, LOC_Os10g05500, LOC_Os10g05510, LOC_Os10g05520, LOC_Os10g05530,
LOC_Os10g05550, LOC_Os10g05590, LOC_Os10g05710, LOC_Os10g05800, LOC_Os10g05880, LOC_Os10g05900, LOC_Os10g05940, LOC_Os10g06070, LOC_Os10g06310, LOC_Os10g06330, LOC_Os10g06540, LOC_Os10g06580, LOC_Os10g06600, LOC_Os10g06650, LOC_Os10g06670, LOC_Os10g06700, LOC_Os10g06710, LOC_Os10g06730, LOC_Os10g06810, LOC_Os10g07010, LOC_Os10g07114, LOC_Os10g07120, LOC_Os10g07130, LOC_Os10g07280, LOC_Os10g07310,
LOC_Os10g07320, LOC_Os10g07420, LOC_Os10g07430, LOC_Os10g07440, LOC_Os10g07544, LOC_Os10g07546, LOC_Os10g07554, LOC_Os10g07966, LOC_Os10g08002, LOC_Os10g08014, LOC_Os10g08080, LOC_Os10g08110, LOC_Os10g08120, LOC_Os10g08240, LOC_Os10g08260, LOC_Os10g08400, LOC_Os10g08440, LOC_Os10g08490, LOC_Os10g08500, LOC_Os10g08570, LOC_Os10g08580, LOC_Os10g08850, LOC_Os10g08960, LOC_Os10g08980, LOC_Os10g09130,
LOC_Os10g09150, LOC_Os10g09200, LOC_Os10g09310, LOC_Os10g09430, LOC_Os10g09684, LOC_Os10g09750, LOC_Os10g09800, LOC_Os10g09820, LOC_Os10g09880, LOC_Os10g09900, LOC_Os10g09910, LOC_Os10g09950, LOC_Os10g09990, LOC_Os10g10110, LOC_Os10g10140, LOC_Os10g10214, LOC_Os10g10300, LOC_Os10g10450, LOC_Os10g10550, LOC_Os10g10650, LOC_Os10g10680, LOC_Os10g10724, LOC_Os10g10744, LOC_Os10g10840, LOC_Os10g10890,
LOC_Os10g10929, LOC_Os10g10960, LOC_Os10g11160, LOC_Os10g11180, LOC_Os10g11270, LOC_Os10g11320, LOC_Os10g11384, LOC_Os10g11400, LOC_Os10g11430, LOC_Os10g11500, LOC_Os10g11520, LOC_Os10g11600, LOC_Os10g11630, LOC_Os10g11672, LOC_Os10g11710, LOC_Os10g12090, LOC_Os10g12160, LOC_Os10g12220, LOC_Os10g12240, LOC_Os10g12280, LOC_Os10g12320, LOC_Os10g12330, LOC_Os10g12380, LOC_Os10g12548, LOC_Os10g12610,
LOC_Os10g12650, LOC_Os10g12720, LOC_Os10g12740, LOC_Os10g12812, LOC_Os10g13360, LOC_Os10g13390, LOC_Os10g13650, LOC_Os10g13990, LOC_Os10g14180, LOC_Os10g14230, LOC_Os10g14270, LOC_Os10g15000, LOC_Os10g15020, LOC_Os10g15060, LOC_Os10g15120, LOC_Os10g15140, LOC_Os10g15164, LOC_Os10g15240, LOC_Os10g15340, LOC_Os10g15360, LOC_Os10g15390, LOC_Os10g16740, LOC_Os10g16930, LOC_Os10g17020, LOC_Os10g17110,
LOC_Os10g17120, LOC_Os10g17180, LOC_Os10g17230, LOC_Os10g17489, LOC_Os10g17610, LOC_Os10g17880, LOC_Os10g17890, LOC_Os10g17940, LOC_Os10g17980, LOC_Os10g18400, LOC_Os10g18500, LOC_Os10g18520, LOC_Os10g18660, LOC_Os10g18700, LOC_Os10g18810, LOC_Os10g18910, LOC_Os10g19010, LOC_Os10g19080, LOC_Os10g19120, LOC_Os10g19150, LOC_Os10g20060, LOC_Os10g20200, LOC_Os10g20210, LOC_Os10g20390, LOC_Os10g20470,
LOC_Os10g20480, LOC_Os10g20500, LOC_Os10g20700, LOC_Os10g21020, LOC_Os10g21160, LOC_Os10g21170, LOC_Os10g21380, LOC_Os10g21390, LOC_Os10g21470, LOC_Os10g21479, LOC_Os10g21500, LOC_Os10g21540, LOC_Os10g21550, LOC_Os10g21660, LOC_Os10g21720, LOC_Os10g21790, LOC_Os10g21920, LOC_Os10g21970, LOC_Os10g22070, LOC_Os10g22100, LOC_Os10g22130, LOC_Os10g22150, LOC_Os10g22170, LOC_Os10g22190, LOC_Os10g22330,
LOC_Os10g22362, LOC_Os10g22380, LOC_Os10g22394, LOC_Os10g22440, LOC_Os10g22610, LOC_Os10g22680, LOC_Os10g22700, LOC_Os10g22740, LOC_Os10g22850, LOC_Os10g22910, LOC_Os10g22930, LOC_Os10g22960, LOC_Os10g22970, LOC_Os10g22980, LOC_Os10g22990, LOC_Os10g23004, LOC_Os10g23204, LOC_Os10g23230, LOC_Os10g23280, LOC_Os10g23300, LOC_Os10g23320, LOC_Os10g23830, LOC_Os10g23840, LOC_Os10g23940, LOC_Os10g23980,
LOC_Os10g24030, LOC_Os10g24070, LOC_Os10g24100, LOC_Os10g24190, LOC_Os10g24260, LOC_Os10g24300, LOC_Os10g24310, LOC_Os10g24330, LOC_Os10g24480, LOC_Os10g24510, LOC_Os10g24580, LOC_Os10g24640, LOC_Os10g24850, LOC_Os10g24860, LOC_Os10g24880, LOC_Os10g24970, LOC_Os10g25020, LOC_Os10g25170, LOC_Os10g25200, LOC_Os10g25210, LOC_Os10g25349, LOC_Os10g25590, LOC_Os10g25600, LOC_Os10g25660, LOC_Os10g25800,
LOC_Os10g25810, LOC_Os10g26100, LOC_Os10g26110, LOC_Os10g26164, LOC_Os10g26180, LOC_Os10g26240, LOC_Os10g26260, LOC_Os10g26280, LOC_Os10g26290, LOC_Os10g26340, LOC_Os10g26510, LOC_Os10g26540, LOC_Os10g26610, LOC_Os10g26630, LOC_Os10g26650, LOC_Os10g26660, LOC_Os10g26670, LOC_Os10g26680, LOC_Os10g26700, LOC_Os10g26730, LOC_Os10g26850, LOC_Os10g27000, LOC_Os10g27060, LOC_Os10g27174, LOC_Os10g27180,
LOC_Os10g27190, LOC_Os10g27260, LOC_Os10g27320, LOC_Os10g27330, LOC_Os10g27360, LOC_Os10g27400, LOC_Os10g27450, LOC_Os10g27470, LOC_Os10g28094, LOC_Os10g28110, LOC_Os10g28130, LOC_Os10g28210, LOC_Os10g28230, LOC_Os10g28260, LOC_Os10g28280, LOC_Os10g28290, LOC_Os10g28330, LOC_Os10g28380, LOC_Os10g28400, LOC_Os10g28410, LOC_Os10g28550, LOC_Os10g28560, LOC_Os10g28750, LOC_Os10g28820, LOC_Os10g28830,
LOC_Os10g28840, LOC_Os10g28990, LOC_Os10g29000, LOC_Os10g29020, LOC_Os10g29040, LOC_Os10g29060, LOC_Os10g29090, LOC_Os10g29130, LOC_Os10g29150, LOC_Os10g29274, LOC_Os10g29320, LOC_Os10g29410, LOC_Os10g29420, LOC_Os10g29440, LOC_Os10g29570, LOC_Os10g29580, LOC_Os10g29610, LOC_Os10g29650, LOC_Os10g29660, LOC_Os10g29720, LOC_Os10g29750, LOC_Os10g29790, LOC_Os10g29810, LOC_Os10g29830, LOC_Os10g29880,
LOC_Os10g29940, LOC_Os10g30040, LOC_Os10g30070, LOC_Os10g30170, LOC_Os10g30190, LOC_Os10g30200, LOC_Os10g30210, LOC_Os10g30270, LOC_Os10g30300, LOC_Os10g30310, LOC_Os10g30440, LOC_Os10g30460, LOC_Os10g30550, LOC_Os10g30600, LOC_Os10g30610, LOC_Os10g30620, LOC_Os10g30640, LOC_Os10g30680, LOC_Os10g30750, LOC_Os10g30760, LOC_Os10g30770, LOC_Os10g30820, LOC_Os10g30860, LOC_Os10g30880, LOC_Os10g30944,
LOC_Os10g30990, LOC_Os10g31030, LOC_Os10g31070, LOC_Os10g31240, LOC_Os10g31280, LOC_Os10g31310, LOC_Os10g31340, LOC_Os10g31350, LOC_Os10g31600, LOC_Os10g31650, LOC_Os10g31700, LOC_Os10g31740, LOC_Os10g31760, LOC_Os10g31770, LOC_Os10g31790, LOC_Os10g31830, LOC_Os10g31864, LOC_Os10g31900, LOC_Os10g31940, LOC_Os10g31970, LOC_Os10g32050, LOC_Os10g32060, LOC_Os10g32070, LOC_Os10g32100, LOC_Os10g32110,
LOC_Os10g32150, LOC_Os10g32240, LOC_Os10g32280, LOC_Os10g32500, LOC_Os10g32570, LOC_Os10g32580, LOC_Os10g32620, LOC_Os10g32740, LOC_Os10g32750, LOC_Os10g32780, LOC_Os10g32790, LOC_Os10g32820, LOC_Os10g32850, LOC_Os10g32880, LOC_Os10g32920, LOC_Os10g32940, LOC_Os10g32960, LOC_Os10g32970, LOC_Os10g33275, LOC_Os10g33290, LOC_Os10g33460, LOC_Os10g33500, LOC_Os10g33520, LOC_Os10g33530, LOC_Os10g33550,
LOC_Os10g33620, LOC_Os10g33660, LOC_Os10g33700, LOC_Os10g33710, LOC_Os10g33770, LOC_Os10g33780, LOC_Os10g33820, LOC_Os10g33840, LOC_Os10g33850, LOC_Os10g33874, LOC_Os10g33910, LOC_Os10g33980, LOC_Os10g34030, LOC_Os10g34130, LOC_Os10g34180, LOC_Os10g34200, LOC_Os10g34220, LOC_Os10g34370, LOC_Os10g34430, LOC_Os10g34440, LOC_Os10g34450, LOC_Os10g34470, LOC_Os10g34490, LOC_Os10g34520, LOC_Os10g34570,
LOC_Os10g34602, LOC_Os10g34660, LOC_Os10g34670, LOC_Os10g34710, LOC_Os10g34740, LOC_Os10g34750, LOC_Os10g34770, LOC_Os10g34810, LOC_Os10g34820, LOC_Os10g34884, LOC_Os10g34890, LOC_Os10g34902, LOC_Os10g34990, LOC_Os10g35000, LOC_Os10g35040, LOC_Os10g35060, LOC_Os10g35070, LOC_Os10g35130, LOC_Os10g35140, LOC_Os10g35160, LOC_Os10g35170, LOC_Os10g35190, LOC_Os10g35270, LOC_Os10g35280, LOC_Os10g35424,
LOC_Os10g35550, LOC_Os10g35580, LOC_Os10g35650, LOC_Os10g35680, LOC_Os10g35720, LOC_Os10g36020, LOC_Os10g36030, LOC_Os10g36070, LOC_Os10g36090, LOC_Os10g36110, LOC_Os10g36170, LOC_Os10g36210, LOC_Os10g36229, LOC_Os10g36250, LOC_Os10g36260, LOC_Os10g36310, LOC_Os10g36320, LOC_Os10g36340, LOC_Os10g36390, LOC_Os10g36470, LOC_Os10g36480, LOC_Os10g36490, LOC_Os10g36500, LOC_Os10g36510, LOC_Os10g36580,
LOC_Os10g36610, LOC_Os10g36670, LOC_Os10g36710, LOC_Os10g36860, LOC_Os10g37010, LOC_Os10g37060, LOC_Os10g37230, LOC_Os10g37400, LOC_Os10g37420, LOC_Os10g37430, LOC_Os10g37520, LOC_Os10g37604, LOC_Os10g37610, LOC_Os10g37620, LOC_Os10g37650, LOC_Os10g37660, LOC_Os10g37670, LOC_Os10g37680, LOC_Os10g37770, LOC_Os10g37920, LOC_Os10g37960, LOC_Os10g37990, LOC_Os10g38000, LOC_Os10g38314, LOC_Os10g38386,
LOC_Os10g38420, LOC_Os10g38520, LOC_Os10g38550, LOC_Os10g38580, LOC_Os10g38680, LOC_Os10g38770, LOC_Os10g38850, LOC_Os10g38870, LOC_Os10g38920, LOC_Os10g38930, LOC_Os10g38970, LOC_Os10g39060, LOC_Os10g39084, LOC_Os10g39160, LOC_Os10g39190, LOC_Os10g39210, LOC_Os10g39230, LOC_Os10g39310, LOC_Os10g39460, LOC_Os10g39489, LOC_Os10g39510, LOC_Os10g39520, LOC_Os10g39600, LOC_Os10g39740, LOC_Os10g39744,
LOC_Os10g39790, LOC_Os10g39800, LOC_Os10g39830, LOC_Os10g39880, LOC_Os10g39900, LOC_Os10g39950, LOC_Os10g39990, LOC_Os10g40010, LOC_Os10g40060, LOC_Os10g40070, LOC_Os10g40080, LOC_Os10g40120, LOC_Os10g40160, LOC_Os10g40200, LOC_Os10g40240, LOC_Os10g40280, LOC_Os10g40290, LOC_Os10g40300, LOC_Os10g40324, LOC_Os10g40390, LOC_Os10g40410, LOC_Os10g40450, LOC_Os10g40530, LOC_Os10g40540, LOC_Os10g40550,
LOC_Os10g40555, LOC_Os10g40559, LOC_Os10g40584, LOC_Os10g40600, LOC_Os10g40610, LOC_Os10g40650, LOC_Os10g40780, LOC_Os10g40790, LOC_Os10g40820, LOC_Os10g40824, LOC_Os10g40920, LOC_Os10g41000, LOC_Os10g41030, LOC_Os10g41090, LOC_Os10g41110, LOC_Os10g41120, LOC_Os10g41190, LOC_Os10g41220, LOC_Os10g41270, LOC_Os10g41280, LOC_Os10g41360, LOC_Os10g41440, LOC_Os10g41450, LOC_Os10g41470, LOC_Os10g41660,
LOC_Os10g41730, LOC_Os10g41740, LOC_Os10g41790, LOC_Os10g41810, LOC_Os10g41829, LOC_Os10g41850, LOC_Os10g41940, LOC_Os10g42060, LOC_Os10g42170, LOC_Os10g42210, LOC_Os10g42390, LOC_Os10g42404, LOC_Os10g42439, LOC_Os10g42448, LOC_Os10g42480, LOC_Os10g42500, LOC_Os10g42520, LOC_Os10g42610, LOC_Os10g42750, LOC_Os10g42760, LOC_Os10g42800, LOC_Os10g42950, LOC_Os11g01010, LOC_Os11g01060, LOC_Os11g01074,
LOC_Os11g01210, LOC_Os11g01240, LOC_Os11g01350, LOC_Os11g01400, LOC_Os11g01410, LOC_Os11g01420, LOC_Os11g01470, LOC_Os11g01540, LOC_Os11g01594, LOC_Os11g01700, LOC_Os11g01710, LOC_Os11g01800, LOC_Os11g01860, LOC_Os11g01869, LOC_Os11g02020, LOC_Os11g02090, LOC_Os11g02140, LOC_Os11g02200, LOC_Os11g02230, LOC_Os11g02310, LOC_Os11g02320, LOC_Os11g02480, LOC_Os11g02490, LOC_Os11g02510, LOC_Os11g02650,
LOC_Os11g02660, LOC_Os11g02680, LOC_Os11g02700, LOC_Os11g02740, LOC_Os11g02760, LOC_Os11g02790, LOC_Os11g02800, LOC_Os11g02810, LOC_Os11g02830, LOC_Os11g02940, LOC_Os11g03130, LOC_Os11g03140, LOC_Os11g03320, LOC_Os11g03400, LOC_Os11g03410, LOC_Os11g03450, LOC_Os11g03460, LOC_Os11g03530, LOC_Os11g03610, LOC_Os11g03760, LOC_Os11g04020, LOC_Os11g04060, LOC_Os11g04070, LOC_Os11g04090, LOC_Os11g04220,
LOC_Os11g04280, LOC_Os11g04281, LOC_Os11g04295, LOC_Os11g04370, LOC_Os11g04380, LOC_Os11g04440, LOC_Os11g04470, LOC_Os11g04570, LOC_Os11g04580, LOC_Os11g04590, LOC_Os11g04650, LOC_Os11g04730, LOC_Os11g04740, LOC_Os11g04760, LOC_Os11g04950, LOC_Os11g04954, LOC_Os11g04960, LOC_Os11g05130, LOC_Os11g05150, LOC_Os11g05180, LOC_Os11g05280, LOC_Os11g05310, LOC_Os11g05340, LOC_Os11g05350, LOC_Os11g05360,
LOC_Os11g05370, LOC_Os11g05420, LOC_Os11g05440, LOC_Os11g05562, LOC_Os11g05590, LOC_Os11g05640, LOC_Os11g05730, LOC_Os11g05930, LOC_Os11g05940, LOC_Os11g05970, LOC_Os11g05980, LOC_Os11g06000, LOC_Os11g06030, LOC_Os11g06040, LOC_Os11g06070, LOC_Os11g06090, LOC_Os11g06170, LOC_Os11g06190, LOC_Os11g06200, LOC_Os11g06220, LOC_Os11g06230, LOC_Os11g06310, LOC_Os11g06320, LOC_Os11g06330, LOC_Os11g06370,
LOC_Os11g06410, LOC_Os11g06420, LOC_Os11g06440, LOC_Os11g06520, LOC_Os11g06590, LOC_Os11g06595, LOC_Os11g06670, LOC_Os11g06680, LOC_Os11g06740, LOC_Os11g06780, LOC_Os11g06810, LOC_Os11g06860, LOC_Os11g06930, LOC_Os11g06950, LOC_Os11g06970, LOC_Os11g07030, LOC_Os11g07090, LOC_Os11g07230, LOC_Os11g07290, LOC_Os11g07300, LOC_Os11g07320, LOC_Os11g07330, LOC_Os11g07350, LOC_Os11g07380, LOC_Os11g07410
